L-phenylalanine biosynthesis in Labedella phragmitis

Class: Amino-acid biosynthesis. Proteins placed by automatic annotation (unreviewed entries).

Sub-pathway: phenylpyruvate from prephenate
Step 1 of 1: prephenate dehydratase (EC 4.2.1.51). Genes: pheA (ELQ90_02705, A0A3S4A6X2)
  prephenate + H(+) = 3-phenylpyruvate + CO2 + H2O [RHEA:21648]
